Pathway: Other glycan degradation - Bifidobacterium catenulatum subsp. kashiwanohense JCM 15439 = DSM 21854
KEGG pathway bks00511
Organism: Bifidobacterium catenulatum subsp. kashiwanohense JCM 15439 = DSM 21854 (Prokaryotes > Bacteria > Actinomycetota > Bifidobacterium)
Projected from a reference pathway through KEGG orthologs, so not all of it need apply to this organism.
Class: Metabolism > Glycan biosynthesis and metabolism

## Genes
BBKW_1830: beta-galactosidase [K01190; EC 3.2.1.23]
BBKW_1529: alpha-mannosidase [K01191; EC 3.2.1.24]
BBKW_0090: glycosyl hydrolase [K01192; EC 3.2.1.25]
BBKW_1832: glycosyl hydrolase [K01206; EC 3.2.1.51]
BBKW_1714: putative alpha-L-fucosidase [K01206; EC 3.2.1.51]
BBKW_1831: alpha-fucosidase [K15923; EC 3.2.1.51]
BBKW_1503: glycosyl hydrolase [K01201; EC 3.2.1.45]
